Organism: Vaccinium macrocarpon
Source: MapMan bin assignment (PLAZA 5.0)

Genes assigned to this bin (1):
- vmacro23464

MapMan bin: Chromatin organisation > histone chaperone activities > FACT histone chaperone complex > component SPT16
Identifier: 12.2.2.1
Parent bin: Chromatin organisation > histone chaperone activities > FACT histone chaperone complex
